7,8-dihydroneopterin triphosphate biosynthesis in Frateuria terrea

Class: Cofactor biosynthesis. Proteins placed by automatic annotation (unreviewed entries).

Sub-pathway: 7,8-dihydroneopterin triphosphate from GTP
Step 1 of 1: GTP cyclohydrolase I (EC 3.5.4.16). Genes: folE2 (SAMN04487997_0555, A0A1H6QJJ2), folE (SAMN04487997_2676, A0A1H6WPR0)
  GTP + H2O = 7,8-dihydroneopterin 3'-triphosphate + formate + H(+) [RHEA:17473]
